Lipoate biosynthesis in Corynebacterium glutamicum ATCC 13032

Genome GCF_000011325.1 (Actinomycetota); 3 of 3 orthologous groups present.

- LipA, Lipoate synthase (COG0320; EC 2.8.1.8): CGL_RS10960 (WP_003856634.1, 348 aa)
- LipB, Lipoate-protein ligase B (COG0321; EC 2.3.1.181): CGL_RS10955 (WP_003856633.1, 251 aa)
- LplA, Lipoate-protein ligase A (COG0095; EC 6.3.1.20): CGL_RS05355 (WP_011014101.1, 352 aa)
